Organism: Aspergillus flavus NRRL3357. Proteins placed by automatic annotation (unreviewed entries).

Other members. Genes: F9C07_10901 (A0A7G5JNW9), F9C07_10900 (A0A7G5JNX0)

Pathway: biotin biosynthesis (cofactor biosynthesis) in Aspergillus flavus NRRL3357.
